A KEGG organism pathway
Organism: Shewanella mangrovisoli (Prokaryotes > Bacteria > other Gammaproteobacteria > Shewanella)
The steps and any description are KEGG's general ones. This genome's genes are matched to them by orthology.

Reactions
  trans-3-Chloro-2-propene-1-ol => trans-3-Chloroallyl aldehyde. trans-3-Chloro-2-propene-1-ol + NAD+ <=> trans-3-Chloroallyl aldehyde + NADH + H+ (R05233, EC 1.1.1.1). Catalysed by S-(hydroxymethyl)glutathione dehydrogenase / alcohol dehydrogenase: K0H60_09310; acetaldehyde dehydrogenase / alcohol dehydrogenase: adhE (K0H60_09265); alcohol dehydrogenase: yiaY (K0H60_14775).
  cis-3-Chloro-2-propene-1-ol => cis-3-Chloroallyl aldehyde. cis-3-Chloro-2-propene-1-ol + NAD+ <=> cis-3-Chloroallyl aldehyde + NADH + H+ (R05234, EC 1.1.1.1). Catalysed by S-(hydroxymethyl)glutathione dehydrogenase / alcohol dehydrogenase: K0H60_09310; acetaldehyde dehydrogenase / alcohol dehydrogenase: adhE; alcohol dehydrogenase: yiaY.

The pathway described above: Chloroalkane and chloroalkene degradation - Shewanella mangrovisoli
KEGG pathway smay00625
Class: Metabolism > Xenobiotics biodegradation and metabolism
